# Biosynthesis of various siderophores - Corynebacterium camporealensis
KEGG pathway ccj00975
Organism: Corynebacterium camporealensis (Prokaryotes > Bacteria > Actinomycetota > Corynebacterium)
Genes are placed on KEGG's reference pathway by orthology. The organism may not use every step.
Class: Metabolism > Biosynthesis of other secondary metabolites

## Reactions
  O-Phospho-L-serine => N-[(2S)-2-Amino-2-carboxyethyl]-L-glutamate. O-Phospho-L-serine + L-Glutamate <=> N-[(2S)-2-Amino-2-carboxyethyl]-L-glutamate + Orthophosphate (R11705, EC 2.5.1.140). Catalysed by N-(2-amino-2-carboxyethyl)-L-glutamate synthase: UL81_01635.
  Links L-2,4-Diaminobutanoate and 1,3-Diaminopropane. L-2,4-Diaminobutanoate <=> 1,3-Diaminopropane + CO2 (R07650, EC 4.1.1.86). Catalysed by L-2,4-diaminobutyrate decarboxylase: desA (UL81_01880).
  Cadaverine + FADH2 + Oxygen <=> N-Hydroxycadaverine + FAD + H2O (R13598, EC 1.14.13.-). Catalysed by putrescine/cadaverine/1,3-diaminopropane N-hydroxylase: alcA (UL81_01875).
